# Protein biosynthesis > ribosome biogenesis > rRNA biosynthesis > post-transcriptional rRNA modification > methylation > rRNA adenosine dimethylase (DIM1A)

Organism: Fragaria vesca
Source: MapMan bin assignment (PLAZA 5.0)

Genes assigned to this bin (1):
- FvH4_5g39320

Identifier: 17.1.1.2.1.1
Parent bin: Protein biosynthesis > ribosome biogenesis > rRNA biosynthesis > post-transcriptional rRNA modification > methylation
